EMBL GEMs Dickeya zeae Ech586: Starch and sucrose metabolism
Organism: Dickeya zeae Ech586
3 reactions and 2 genes.
The model file names no subsystems; reactions are grouped by the subsystem or pathway that their identifiers have in BiGG, VMH, KEGG or MetaCyc, so a group may be only a fragment of its pathway.

1. Beta-glucosidase (BGLA), EC 3.2.1.74
   H2O + Cellobiose => 2 D-Glucose  (cytosol)
   Genes: WP_012885154.1

2. Beta-glucoside kinase (BGLK)
   ATP + H2O + Cellobiose => ADP + D-Glucose 6-phosphate + D-Glucose + H+  (cytosol)
   Genes: WP_012886694.1

3. Maltose 6  phosphate glucosidase (MAL6PG), EC 3.2.1.122
   H2O + Maltose 6'-phosphate => D-Glucose 6-phosphate + D-Glucose  (cytosol)